Pathway: Thiamine metabolism - Sebaldella termitidis
KEGG pathway str00730
Organism: Sebaldella termitidis (Prokaryotes > Bacteria > Fusobacteriota > Sebaldella)
Genes are placed on KEGG's reference pathway by orthology. The organism may not use every step.
Class: Metabolism > Metabolism of cofactors and vitamins

Thiamine salvage pathway, HMP/HET => TMP (module M00899, complete in this genome)
1) 5-(2-Hydroxyethyl)-4-methylthiazole => 4-Methyl-5-(2-phosphooxyethyl)thiazole. ATP + 5-(2-Hydroxyethyl)-4-methylthiazole <=> ADP + 4-Methyl-5-(2-phosphooxyethyl)thiazole (R04448, EC 2.7.1.50). Catalysed by hydroxyethylthiazole kinase: Sterm_1154.
2) New starting compound: 4-Amino-5-hydroxymethyl-2-methylpyrimidine => 4-Amino-2-methyl-5-(phosphooxymethyl)pyrimidine. ATP + 4-Amino-5-hydroxymethyl-2-methylpyrimidine <=> ADP + 4-Amino-2-methyl-5-(phosphooxymethyl)pyrimidine (R03471, EC 2.7.1.49). Catalysed by hydroxymethylpyrimidine/phosphomethylpyrimidine kinase: Sterm_1153.
3) 4-Amino-2-methyl-5-(phosphooxymethyl)pyrimidine => 4-Amino-5-hydroxymethyl-2-methylpyrimidine diphosphate. ATP + 4-Amino-2-methyl-5-(phosphooxymethyl)pyrimidine <=> ADP + 4-Amino-5-hydroxymethyl-2-methylpyrimidine diphosphate (R04509, EC 2.7.4.7). Catalysed by hydroxymethylpyrimidine/phosphomethylpyrimidine kinase: Sterm_1153.
4) 4-Amino-5-hydroxymethyl-2-methylpyrimidine diphosphate + 4-Methyl-5-(2-phosphooxyethyl)thiazole => Thiamin monophosphate. 4-Amino-5-hydroxymethyl-2-methylpyrimidine diphosphate + 4-Methyl-5-(2-phosphooxyethyl)thiazole <=> Diphosphate + Thiamin monophosphate (R03223, EC 2.5.1.3). Catalysed by thiamine-phosphate pyrophosphorylase: Sterm_1155.

Further reactions
Adenylyl-[sulfur-carrier protein] => Thiocarboxy-[sulfur-carrier protein]. [Enzyme]-S-sulfanylcysteine + Adenylyl-[sulfur-carrier protein] + Reduced acceptor <=> AMP + Thiocarboxy-[sulfur-carrier protein] + [Enzyme]-cysteine + Acceptor (R07461, EC 2.8.1.4). Catalysed by tRNA uracil 4-sulfurtransferase: Sterm_0731.
L-Tyrosine => Iminoglycine. L-Tyrosine + S-Adenosyl-L-methionine + Reduced acceptor <=> Iminoglycine + 4-Cresol + 5'-Deoxyadenosine + L-Methionine + Acceptor (R10246, EC 4.1.99.19). Catalysed by 2-iminoacetate synthase: Sterm_1607.
4-Amino-5-hydroxymethyl-2-methylpyrimidine diphosphate + 2-(2-Carboxy-4-methylthiazol-5-yl)ethyl phosphate => Thiamin monophosphate. 4-Amino-5-hydroxymethyl-2-methylpyrimidine diphosphate + 2-(2-Carboxy-4-methylthiazol-5-yl)ethyl phosphate <=> Thiamin monophosphate + Diphosphate + CO2 (R10712, EC 2.5.1.3). Catalysed by thiamine-phosphate pyrophosphorylase: Sterm_1155.
Thiamin monophosphate => Thiamine. Thiamin monophosphate + H2O <=> Thiamine + Orthophosphate (R02135, EC 3.1.3.1, 3.1.3.100). Catalysed by alkaline phosphatase: Sterm_3829; ribosome biogenesis GTPase / thiamine phosphate phosphatase: Sterm_0297, Sterm_2044.
Thiamine => Thiamin diphosphate. ATP + Thiamine <=> AMP + Thiamin diphosphate (R00619, EC 2.7.6.2). Catalysed by thiamine pyrophosphokinase: Sterm_4124.
Thiamin diphosphate => Thiamin monophosphate. Thiamin diphosphate + H2O <=> Thiamin monophosphate + Orthophosphate (R00615, EC 3.6.1.-). Catalysed by ribosome biogenesis GTPase / thiamine phosphate phosphatase: Sterm_0297, Sterm_2044.
Thiamin diphosphate => Thiamin triphosphate. Thiamin diphosphate + ADP <=> Thiamin triphosphate + AMP (R11319, EC 2.7.4.3). Catalysed by adenylate kinase: Sterm_3974.
Thiamine => 4-Amino-5-hydroxymethyl-2-methylpyrimidine + 5-(2-Hydroxyethyl)-4-methylthiazole. Thiamine + H2O <=> 4-Amino-5-hydroxymethyl-2-methylpyrimidine + 5-(2-Hydroxyethyl)-4-methylthiazole + H+ (R02133, EC 3.5.99.2). Catalysed by thiaminase (transcriptional activator TenA): Sterm_1156.
4-Amino-5-aminomethyl-2-methylpyrimidine => 4-Amino-5-hydroxymethyl-2-methylpyrimidine. 4-Amino-5-aminomethyl-2-methylpyrimidine + H2O <=> 4-Amino-5-hydroxymethyl-2-methylpyrimidine + Ammonia (R09993, EC 3.5.99.2). Catalysed by thiaminase (transcriptional activator TenA): Sterm_1156.
D-Glyceraldehyde 3-phosphate + Pyruvate => 1-Deoxy-D-xylulose 5-phosphate. Pyruvate + D-Glyceraldehyde 3-phosphate <=> 1-Deoxy-D-xylulose 5-phosphate + CO2 (R05636, EC 2.2.1.7). Catalysed by 1-deoxy-D-xylulose-5-phosphate synthase: Sterm_0182.
[Enzyme]-cysteine + L-Cysteine => [Enzyme]-S-sulfanylcysteine. [Enzyme]-cysteine + L-Cysteine <=> [Enzyme]-S-sulfanylcysteine + L-Alanine (R07460, EC 2.8.1.7). Catalysed by cysteine desulfurase: Sterm_0713, Sterm_1099.

Modules complete in this genome
Thiamine salvage pathway, HMP/HET => TMP (M00899)
